Pathway: Quorum sensing - Actinomyces respiraculi
KEGG pathway arep02024
Organism: Actinomyces respiraculi (Prokaryotes > Bacteria > Actinomycetota > Actinomyces)
The steps and any description are KEGG's general ones. This genome's genes are matched to them by orthology.
Class: Cellular Processes > Cellular community - prokaryotes

[Interactions and regulation (reference wiring, genes placed by orthology)]
* Key: -> activation, -| inhibition, => induced expression, =| repressed expression, --- binding, -+- dissociation, ..> indirect effect, -/- lost interaction, ... state change.
* ID810_00160 [luxS] is linked to R-THMF (relation type not given)

[Genes]
* ID810_06930: 3-deoxy-7-phosphoheptulonate synthase class II [K01626; EC 2.5.1.54]
* ID810_07385: anthranilate synthase component 1 [K01657; EC 4.1.3.27]
* ID810_07390: gamma-glutamyl-gamma-aminobutyrate hydrolase family protein [K01658; EC 4.1.3.27]
* ID810_04415: long-chain fatty acid--CoA ligase [K01897; EC 6.2.1.3]
* ID810_04420: AMP-binding protein [K01897; EC 6.2.1.3]
* ID810_04965: AMP-binding protein [K01897; EC 6.2.1.3]
* ID810_04970: AMP-binding protein [K01897; EC 6.2.1.3]
* ID810_01450: ABC transporter ATP-binding protein [K02031]
* ID810_08630: dipeptide/oligopeptide/nickel ABC transporter permease/ATP-binding protein [K02031]
* ID810_01455: ATP-binding cassette domain-containing protein [K02032]
* ID810_08625: ABC transporter ATP-binding protein [K02032]
* ID810_00645: ABC transporter permease [K02033]
* ID810_01465: ABC transporter permease subunit [K02033]
* ID810_08635: ABC transporter permease [K02033]
* ID810_00640: ABC transporter permease [K02034]
* ID810_00650: ABC transporter substrate-binding protein [K02035]
* ID810_01460: ABC transporter substrate-binding protein [K02035]
* secA (ID810_02470): preprotein translocase subunit SecA [K03070; EC 7.4.2.8]
* secE (ID810_09855): preprotein translocase subunit SecE [K03073]
* secG (ID810_06520): preprotein translocase subunit SecG [K03075]
* secY (ID810_09500): preprotein translocase subunit SecY [K03076]
* ffh (ID810_04615): signal recognition particle protein [K03106; EC 3.6.5.4]
* ftsY (ID810_04600): fused signal recognition particle receptor [K03110]
* yidC (ID810_12205): YidC/Oxa1 family membrane protein insertase [K03217]
* ID810_00160: S-ribosylhomocysteine lyase [K07173; EC 4.4.1.21]
* ID810_00655: ABC transporter ATP-binding protein [K10823]
* ID810_01715: ABC transporter ATP-binding protein [K10823]
* ID810_01700: peptide ABC transporter substrate-binding protein [K15580]
* ID810_01705: ABC transporter permease [K15581]
* ID810_01710: ABC transporter permease [K15582]
* ID810_08190: ATP-binding cassette domain-containing protein [K20490]
* ID810_08185: hypothetical protein [K20491]
